Methionine de novo and salvage pathway
Mus musculus pathway, WikiPathways WP3580
This pathway was inferred from Homo sapiens pathway WP3580.gpml (WP3580_r137971) with a 92.0% conversion rate.
Classified as: classic metabolic pathway; methionine biosynthetic pathway

Methionine is an essential amino acid, which animals cannot synthesize. In bacteria and plants, methionine is synthesized from aspartate [MD:M00017]. S-Adenosylmethionine (SAM), synthesized from methionine and ATP, is a methyl group donor in many important transfer reactions including DNA methylation for regulation of gene expression. SAM may also be used to regenerate methionine in the methionine salvage pathway 

Pathway adapted from KEGG.

Proteins on this pathway have targeted assays available via the CPTAC Assay Portal.

Interactions (the order is not curated; it follows the arrows of the diagram):
1. Spermidine leads to [Cellular Proliferation] (dashed line)
2. Spermidine inhibits pyruvate:Amd1 complex
3. Spermine leads to [Cellular Proliferation] (dashed line)
4. Spermine inhibits pyruvate:Amd1 complex
5. Ornithine is converted to Putrescine + Carbon dioxide (catalysed by Odc1)
6. Putrescine stimulates Amd1
7. MTRR leads to Cobalamin:Mtr:Zinc complex
8. Choline is converted to Betaine (catalysed by FAD:Chdh complex)
9. 5-Methylthioribulose 1-phosphate is converted to 5-(methylthio)-2,3- Dioxopentyl phosphate + Water (catalysed by Zinc:Apip complex)
10. 5-(methylthio)-2,3- Dioxopentyl phosphate + Water is converted to 1,2-Dihydroxy-3-keto- 5-methylthiopentene + Phosphoric acid (catalysed by Enoph1:Magnesium complex)
11. 1,2-Dihydroxy-3-keto- 5-methylthiopentene + Oxygen is converted to 2-Oxo-4- methylthiobutanoic acid + Formic acid (catalysed by Iron:Adi1 complex)
12. 1,2-Dihydroxy-3-keto- 5-methylthiopentene + Oxygen is converted to 3-Methylthiopropionic acid + Formic acid + Carbon monoxide (catalysed by Nickel:Adi1 complex)
13. 2-Oxo-4- methylthiobutanoic acid + L-Glutamic acid is converted to L-Methionine + Oxoglutaric acid (catalysed by Tat:Pyridoxal 5'-phosphate complex)
14. L-Methionine + Oxygen + Water + Hydrogen peroxide is converted to 2-Oxo-4- methylthiobutanoic acid + Ammonia (catalysed by FAD:Il4i1 (Il4i1b) complex)
15. L-Methionine -- L-Methionine
16. L-Methionine + Water + ATP is converted to S-Adenosylmethionine + Diphosphate + Phosphate (catalysed by magnesium:potassium:Mat1a complex)
17. L-Methionine + ATP + Water is converted to S-Adenosylmethionine + Diphosphate + Phosphate (catalysed by Mat2a:Mat2b:Potassium complex)
18. L-Methionine <-> Protein-bound Methionine (dashed line)
19. L-Methionine + Water + Thioredoxin disulfide is converted to Methionine sulfoxide + Txn1 (dashed line)
20. Protein-bound Methionine + Thioredoxin disulfide + Water is converted to Protein-bound Methionine sulfoxide + Txn1 (dashed line)
21. Protein-bound Methionine sulfoxide is converted to Protein-bound Methionine + Thioredoxin disulfide + Water (with Txn1; catalysed by (Msra, Msrb2, Msrb3))
22. Methionine sulfoxide is converted to L-Methionine + Thioredoxin disulfide + Water (with Txn1; catalysed by (Msra, Msrb2, Msrb3))
23. S-Adenosylmethionine is converted to S-Adenosylmethioninamine + Carbon dioxide (catalysed by pyruvate:Amd1 complex)
24. S-Adenosylmethionine is converted to S-Adenosylhomocysteine (also taking part, side not shown in the drawing: Metabolite, Methylated Metabolite; catalysed by Methyltranferases)
25. S-Adenosylmethioninamine + Putrescine is converted to 5'-Methylthioadenosine + Spermidine (catalysed by Srm)
26. S-Adenosylmethioninamine + Spermidine is converted to 5'-Methylthioadenosine + Spermine (catalysed by Sms)
27. 5'-Methylthioadenosine + Phosphate is converted to 5-Methylthioribose 1-phosphate + Adenine (catalysed by Mtap)
28. 5-Methylthioribose 1-phosphate is converted to 5-Methylthioribulose 1-phosphate (catalysed by Mri1)
29. S-Adenosylhomocysteine inhibits Methyltranferases
30. S-Adenosylhomocysteine + Water <=> Homocysteine + Adenosine (catalysed by Ahcy:NAD complex)
31. Homocysteine + Betaine is converted to L-Methionine + Dimethylglycine (catalysed by Zinc:Bhmt complex)
32. Homocysteine + 5-Methyltetrahydrofolic acid is converted to L-Methionine + Tetrahydrofolic acid (catalysed by Cobalamin:Mtr:Zinc complex)

Also drawn, without a connecting line: cobalt(2+) ion; magnesium

Genes and proteins (23): Mtrr, Mat2a, Mat2b, Ahcy, Mtr, Bhmt, Chdh, Msra, Msrb2, Msrb3, Txn1, Amd1, Tat, Il4i1b, Odc1, Srm, Sms, Mtap, Mri1, Apip, Adi1, Enoph1, Mat1a

Metabolites: FAD (HMDB0001248), magnesium (CHEBI:25107), Methylated Metabolite, Dimethylglycine (HMDB0000092), potassium (CHEBI:29103), Metabolite, S-Adenosylmethionine (HMDB0001185), L-Methionine (HMDB0000696), S-Adenosylhomocysteine (HMDB0000939), Homocysteine (HMDB0000742), NAD (HMDB0000902), Cobalamin (HMDB0002174), Zinc (HMDB0015532), Choline (HMDB0000097), Betaine (HMDB0000043), Adenosine (HMDB0000050), Water (HMDB0002111), ATP (HMDB0000538), Diphosphate (CHEBI:18361), Phosphate (HMDB0001429), 5-Methyltetrahydrofolic acid (HMDB0001396), Tetrahydrofolic acid (HMDB0001846), Methionine sulfoxide (HMDB0002005), Protein-bound Methionine sulfoxide, Protein-bound Methionine, Thioredoxin disulfide (CHEBI:18191), S-Adenosylmethioninamine (HMDB0000988), 2-Oxo-4- methylthiobutanoic acid (HMDB0001553), pyruvate (CHEBI:15361), Carbon dioxide (HMDB0001967), Pyridoxal 5'-phosphate (HMDB0001491), Oxoglutaric acid (HMDB0000208), L-Glutamic acid (HMDB0000148), Ammonia (HMDB0000051), Hydrogen peroxide (HMDB0003125), Oxygen (HMDB0001377), 1,2-Dihydroxy-3-keto- 5-methylthiopentene (HMDB0012134), 5-(methylthio)-2,3- Dioxopentyl phosphate (HMDB0059620), 5-Methylthioribulose 1-phosphate (HMDB0001299), 5'-Methylthioadenosine (HMDB0001173), 5-Methylthioribose 1-phosphate (HMDB0000963), Ornithine (HMDB0000214), Putrescine (HMDB0001414), Spermidine (HMDB0001257), Spermine (HMDB0001256), Adenine (HMDB0000034), Iron (HMDB0000692), Formic acid (HMDB0000142), Magnesium (HMDB0000547), Phosphoric acid (HMDB0002142), 3-Methylthiopropionic acid (HMDB0001527), Carbon monoxide (HMDB0001361), Nickel (HMDB0002457), Potassium (CHEBI:29103), cobalt(2+) ion (CHEBI:48828)

Linked pathways: Cellular Proliferation
Diagram labels: Methionine Salvage Pathway; Polyamine Biosynthesis; Free/Protein Methionine Equilibrium; Protein synthesis; ROS; Protein-bound methionine; DNA, RNA & Protein Methylation; Folic Acid Cycle; Methionine De Novo Pathway
References:
- Cysteine and methionine metabolism https://www.kegg.jp/dbget-bin/www_bget?pathway+map00270. KEGG Pathway map00270
- Alvarez L et al. (1993) Characterization of a full-length cDNA encoding human liver S-adenosylmethionine synthetase: tissue-specific gene expression and mRNA levels in hepatopathies. Biochem J. PMID 8393662